Organism: Halomonas heilongjiangensis. Proteins placed by automatic annotation (unreviewed entries).

Sub-pathway: FMN from riboflavin (ATP route)
Step 1 of 1: riboflavin kinase (EC 2.7.1.26); FAD synthase (EC 2.7.7.2). Genes: C1H66_04440 (A0A2N7TRS8)
  riboflavin + ATP = FMN + ADP + H(+) [RHEA:14357]
  FMN + ATP + H(+) = FAD + diphosphate [RHEA:17237]

Pathway: FMN biosynthesis (cofactor biosynthesis) in Halomonas heilongjiangensis.
